# RNA processing > pre-mRNA splicing > spliceosome assembly and disassembly > Intron-Lariat Spliceosome (ILS) complex > component ILP1

Organism: Coffea canephora
Source: MapMan bin assignment (PLAZA 5.0)

Genes assigned to this bin (1):
- Cc11_g10620

Identifier: 16.2.7.3.1
Parent bin: RNA processing > pre-mRNA splicing > spliceosome assembly and disassembly > Intron-Lariat Spliceosome (ILS) complex
